Sulfur relay system - Talaromyces rugulosus
KEGG pathway trg04122
Organism: Talaromyces rugulosus (Eukaryotes > Fungi > Ascomycetes > Eurotiomycetes)
Derived from the reference map by orthology, which does not show that the pathway is active here.
Class: Genetic Information Processing > Folding, sorting and degradation

## Interactions and regulation (reference wiring, genes placed by orthology)
  Key: -> activation, -| inhibition, => induced expression, =| repressed expression, --- binding, -+- dissociation, ..> indirect effect, -/- lost interaction, ... state change.
  TRUGW13939_04062 [iscS] -> TRUGW13939_01324 [TST]/TRUGW13939_02489 [TST]/TRUGW13939_11734 [TST]
  TRUGW13939_01324 [TST]/TRUGW13939_02489 [TST]/TRUGW13939_11734 [TST] -> TRUGW13939_01587 [MOCS3]
  TRUGW13939_00508 [CTU1] -> TRUGW13939_06387 [CTU2]
  TRUGW13939_04062 [iscS] -> TRUGW13939_01587 [MOCS3]
  TRUGW13939_07245 [URM1] -> TRUGW13939_01587 [MOCS3]
  TRUGW13939_01693 [MOCS2B]/TRUGW13939_11003 [MOCS2B] --- TRUGW13939_01587 [MOCS3]; TRUGW13939_01692 [MOCS2A]/TRUGW13939_02149 [MOCS2A]

## Genes
  TRUGW13939_04062: uncharacterized protein [K04487; EC 2.8.1.7]
  TRUGW13939_01324: uncharacterized protein [K01011; EC 2.8.1.1, 2.8.1.2]
  TRUGW13939_02489: uncharacterized protein [K01011; EC 2.8.1.1, 2.8.1.2]
  TRUGW13939_11734: uncharacterized protein [K01011; EC 2.8.1.1, 2.8.1.2]
  TRUGW13939_07245: uncharacterized protein [K12161]
  TRUGW13939_01587: uncharacterized protein [K11996; EC 2.7.7.80, 2.8.1.11]
  TRUGW13939_00508: uncharacterized protein [K14168; EC 2.7.7.-]
  TRUGW13939_06387: uncharacterized protein [K14169]
  TRUGW13939_01692: uncharacterized protein [K21232]
  TRUGW13939_02149: uncharacterized protein [K21232]
  TRUGW13939_01693: uncharacterized protein [K03635; EC 2.8.1.12]
  TRUGW13939_11003: uncharacterized protein [K03635; EC 2.8.1.12]
  TRUGW13939_09315: uncharacterized protein [K03639; EC 4.1.99.22]
  TRUGW13939_01696: uncharacterized protein [K03639; EC 4.1.99.22]
  TRUGW13939_01697: uncharacterized protein [K03637; EC 4.6.1.17]
